# Histidine metabolism - Caballeronia cordobensis
KEGG pathway bue00340
Organism: Caballeronia cordobensis (Prokaryotes > Bacteria > Betaproteobacteria > Caballeronia)
Projected from a reference pathway through KEGG orthologs, so not all of it need apply to this organism.
Class: Metabolism > Amino acid metabolism

Histidine biosynthesis, PRPP => histidine (module M00026, complete in this genome):
Step 1: 5-Phospho-alpha-D-ribose 1-diphosphate <=> 1-(5-Phospho-D-ribosyl)-ATP. 1-(5-Phospho-D-ribosyl)-ATP + Diphosphate <=> ATP + 5-Phospho-alpha-D-ribose 1-diphosphate (R01071, EC 2.4.2.17). Catalysed by ATP phosphoribosyltransferase: hisG (BRPE67_ACDS24540); ATP phosphoribosyltransferase regulatory subunit: hisZ (BRPE67_ACDS15840).
Step 2: 1-(5-Phospho-D-ribosyl)-ATP => Phosphoribosyl-AMP. 1-(5-Phospho-D-ribosyl)-ATP + H2O <=> Phosphoribosyl-AMP + Diphosphate (R04035, EC 3.6.1.31). Catalysed by phosphoribosyl-ATP pyrophosphohydrolase: hisE (BRPE67_ACDS24450).
Step 3: Phosphoribosyl-AMP => 5-(5-Phospho-D-ribosylaminoformimino)-1-(5-phosphoribosyl)-imidazole-4-carboxamide. Phosphoribosyl-AMP + H2O <=> 5-(5-Phospho-D-ribosylaminoformimino)-1-(5-phosphoribosyl)-imidazole-4-carboxamide (R04037, EC 3.5.4.19). Catalysed by phosphoribosyl-AMP cyclohydrolase: hisI (BRPE67_ACDS24460).
Step 4: 5-(5-Phospho-D-ribosylaminoformimino)-1-(5-phosphoribosyl)-imidazole-4-carboxamide <=> N-(5'-Phospho-D-1'-ribulosylformimino)-5-amino-1-(5''-phospho-D-ribosyl)-4-imidazolecarboxamide (R04640, EC 5.3.1.16). Catalysed by phosphoribosylformimino-5-aminoimidazole carboxamide ribotide isomerase: BRPE67_BCDS01210, hisA (BRPE67_ACDS24480).
Step 5: N-(5'-Phospho-D-1'-ribulosylformimino)-5-amino-1-(5''-phospho-D-ribosyl)-4-imidazolecarboxamide => D-erythro-1-(Imidazol-4-yl)glycerol 3-phosphate. N-(5'-Phospho-D-1'-ribulosylformimino)-5-amino-1-(5''-phospho-D-ribosyl)-4-imidazolecarboxamide + L-Glutamine <=> D-erythro-1-(Imidazol-4-yl)glycerol 3-phosphate + 1-(5'-Phosphoribosyl)-5-amino-4-imidazolecarboxamide + L-Glutamate (R04558, EC 4.3.2.10). Catalysed by imidazole glycerol-phosphate synthase subunit HisF: hisF (BRPE67_ACDS24470); imidazole glycerol-phosphate synthase subunit HisH: hisH (BRPE67_ACDS24490).
Step 6: D-erythro-1-(Imidazol-4-yl)glycerol 3-phosphate => 3-(Imidazol-4-yl)-2-oxopropyl phosphate. D-erythro-1-(Imidazol-4-yl)glycerol 3-phosphate <=> 3-(Imidazol-4-yl)-2-oxopropyl phosphate + H2O (R03457, EC 4.2.1.19). Catalysed by imidazoleglycerol-phosphate dehydratase: hisB (BRPE67_ACDS24510).
Step 7: 3-(Imidazol-4-yl)-2-oxopropyl phosphate <=> L-Histidinol phosphate. L-Histidinol phosphate + 2-Oxoglutarate <=> 3-(Imidazol-4-yl)-2-oxopropyl phosphate + L-Glutamate (R03243, EC 2.6.1.9). Catalysed by histidinol-phosphate aminotransferase: hisC (BRPE67_DCDS06520), hisC (BRPE67_ACDS24520), hisC (BRPE67_ACDS02330).
Step 8: L-Histidinol phosphate => L-Histidinol. Reaction R03013. No gene is listed for this step.
Step 9: L-Histidinol => L-Histidinal. L-Histidinol + NAD+ <=> L-Histidinal + NADH + H+ (R03012, EC 1.1.1.23). Catalysed by histidinol dehydrogenase: hisD (BRPE67_ACDS24530).
Step 10: L-Histidinal => L-Histidine. L-Histidinal + H2O + NAD+ <=> L-Histidine + NADH + H+ (R01163, EC 1.1.1.23). Catalysed by histidinol dehydrogenase: hisD.

Histidine degradation, histidine => N-formiminoglutamate => glutamate (module M00045, complete in this genome):
Step 1: L-Histidine => Urocanate. L-Histidine <=> Urocanate + Ammonia (R01168, EC 4.3.1.3). Catalysed by histidine ammonia-lyase: hutH (BRPE67_BCDS13160).
Step 2: Urocanate => 4-Imidazolone-5-propanoate. 4-Imidazolone-5-propanoate <=> Urocanate + H2O (R02914, EC 4.2.1.49). Catalysed by urocanate hydratase: hutU (BRPE67_BCDS13360).
Step 3: 4-Imidazolone-5-propanoate => N-Formimino-L-glutamate. 4-Imidazolone-5-propanoate + H2O <=> N-Formimino-L-glutamate (R02288, EC 3.5.2.7). Catalysed by imidazolonepropionase: hutI (BRPE67_BCDS13350).
Step 4: N-Formimino-L-glutamate => N-Formyl-L-glutamate. N-Formimino-L-glutamate + H2O <=> N-Formyl-L-glutamate + Ammonia (R02286, EC 3.5.3.13). Catalysed by formimidoylglutamate deiminase: BRPE67_BCDS13130.
Step 5: N-Formyl-L-glutamate => L-Glutamate. N-Formyl-L-glutamate + H2O <=> Formate + L-Glutamate (R00525, EC 3.5.1.68). Catalysed by N-formylglutamate deformylase: BRPE67_CCDS15190, BRPE67_BCDS13120, BRPE67_CCDS15230.

Further reactions:
L-Histidine => Hercynine. L-Histidine + 3 S-Adenosyl-L-methionine + H+ <=> Hercynine + 3 S-Adenosyl-L-homocysteine (R01169, EC 2.1.1.44). Catalysed by L-histidine Nalpha-methyltransferase: BRPE67_BCDS00910.
Imidazole-4-acetaldehyde => Imidazole-4-acetate. Imidazole-4-acetaldehyde + NAD+ + H2O <=> Imidazole-4-acetate + NADH + H+ (R04065, EC 1.2.1.3). Catalysed by aldehyde dehydrogenase (NAD+): BRPE67_CCDS14410, BRPE67_ACDS20790, BRPE67_CCDS13780, BRPE67_CCDS02050, BRPE67_CCDS01390, BRPE67_BCDS14650, BRPE67_CCDS01880, badh (BRPE67_BCDS08400), BRPE67_DCDS07620, BRPE67_CCDS00220.

Modules complete in this genome:
Histidine biosynthesis, PRPP => histidine (M00026)
Histidine degradation, histidine => N-formiminoglutamate => glutamate (M00045)
